MapMan bin: Cell cycle organisation > organelle division > mitochondrion and peroxisome division > mitochondrial fission factor (NETWORK/ELM1)
Species: Selaginella moellendorffii
Database: MapMan bin assignment (PLAZA 5.0)
Identifier: 13.6.2.4
Parent bin: Cell cycle organisation > organelle division > mitochondrion and peroxisome division

Genes assigned to this bin (1):
- SMO196G0287
